A KEGG organism pathway
Organism: Eutrema salsugineum (saltwater cress) (Eukaryotes > Plants > Eudicots > Mustard family)
Derived from the reference map by orthology, which does not show that the pathway is active here.

Reaction sequence 1:
1. L-Glutamate => N-Acetyl-L-glutamate. Acetyl-CoA + L-Glutamate <=> CoA + N-Acetyl-L-glutamate (R00259, EC 2.3.1.1). Catalysed by glutamate N-acetyltransferase / amino-acid N-acetyltransferase: EUTSA_v10016608mg; amino-acid N-acetyltransferase: EUTSA_v10000095mg, EUTSA_v10024840mg.
2. N-Acetyl-L-glutamate => N-Acetyl-L-glutamate 5-phosphate. ATP + N-Acetyl-L-glutamate <=> ADP + N-Acetyl-L-glutamate 5-phosphate (R02649, EC 2.7.2.8). Catalysed by acetylglutamate kinase: EUTSA_v10006042mg.
3. N-Acetyl-L-glutamate 5-phosphate => N-Acetyl-L-glutamate 5-semialdehyde. N-Acetyl-L-glutamate 5-semialdehyde + Orthophosphate + NADP+ <=> N-Acetyl-L-glutamate 5-phosphate + NADPH + H+ (R03443, EC 1.2.1.38). Catalysed by N-acetyl-gamma-glutamyl-phosphate reductase: EUTSA_v10002012mg, EUTSA_v10023506mg.
4. N-Acetyl-L-glutamate 5-semialdehyde => N-Acetylornithine. N-Acetylornithine + 2-Oxoglutarate <=> N-Acetyl-L-glutamate 5-semialdehyde + L-Glutamate (R02283, EC 2.6.1.11). Catalysed by acetylornithine aminotransferase: EUTSA_v10000649mg, EUTSA_v10018519mg.
5. N-Acetylornithine => L-Ornithine. N-Acetylornithine + H2O <=> Acetate + L-Ornithine (R00669, EC 3.5.1.14, 3.5.1.16). Catalysed by acetylornithine deacetylase: EUTSA_v10025214mg; aminoacylase: EUTSA_v10011489mg, EUTSA_v10012140mg, EUTSA_v10016717mg, EUTSA_v10025205mg. Alternatively: N-Acetylornithine + L-Glutamate <=> L-Ornithine + N-Acetyl-L-glutamate (R02282, EC 2.3.1.35). Catalysed by glutamate N-acetyltransferase / amino-acid N-acetyltransferase: EUTSA_v10016608mg.

Reaction sequence 2:
1. Carbamoyl phosphate + L-Ornithine => L-Citrulline. Carbamoyl phosphate + L-Ornithine <=> Orthophosphate + L-Citrulline (R01398, EC 2.1.3.3). Catalysed by ornithine carbamoyltransferase: EUTSA_v10018722mg.
2. L-Citrulline + L-Aspartate => N-(L-Arginino)succinate. ATP + L-Citrulline + L-Aspartate <=> AMP + Diphosphate + N-(L-Arginino)succinate (R01954, EC 6.3.4.5). Catalysed by argininosuccinate synthase: EUTSA_v10025000mg.
3. N-(L-Arginino)succinate => L-Arginine + Fumarate. N-(L-Arginino)succinate <=> Fumarate + L-Arginine (R01086, EC 4.3.2.1). Catalysed by argininosuccinate lyase: EUTSA_v10013269mg.

Reaction sequence 3 (genes listed for only part of it):
1. Ammonia => L-Glutamine. ATP + L-Glutamate + Ammonia <=> ADP + Orthophosphate + L-Glutamine (R00253, EC 6.3.1.2). Catalysed by glutamine synthetase: EUTSA_v10004280mg, EUTSA_v10011613mg, EUTSA_v10013948mg, EUTSA_v10018774mg, EUTSA_v10021026mg, EUTSA_v10027817mg.
2. L-Glutamine => Carbamoyl phosphate. 2 ATP + L-Glutamine + HCO3- + H2O <=> 2 ADP + Orthophosphate + L-Glutamate + Carbamoyl phosphate (R00575, EC 6.3.5.5). Catalysed by carbamoyl-phosphate synthase large subunit: EUTSA_v10006598mg; carbamoyl-phosphate synthase small subunit: EUTSA_v10018601mg.
3. Carbamoyl phosphate => L-Citrulline. Reaction R01398 (EUTSA_v10018722mg), as in step 1 of reaction sequence 2.
4. L-Citrulline => N-(L-Arginino)succinate. Reaction R01954 (EUTSA_v10025000mg), as in step 2 of reaction sequence 2.
5. N-(L-Arginino)succinate => L-Arginine. Reaction R01086 (EUTSA_v10013269mg), as in step 3 of reaction sequence 2.
6. L-Arginine => CO2 + Ammonia. Reaction R13308. No gene is listed for this step.

Further reactions:
N-Acetyl-L-citrulline => L-Citrulline. N-Acetyl-L-citrulline + H2O <=> Acetate + L-Citrulline (R09107, EC 3.5.1.16). Catalysed by acetylornithine deacetylase: EUTSA_v10025214mg.
L-Arginine => L-Ornithine + Urea. L-Arginine + H2O <=> L-Ornithine + Urea (R00551, EC 3.5.3.1). Catalysed by arginase: EUTSA_v10028793mg.
L-Glutamate <=> Ammonia. L-Glutamate + NAD+ + H2O <=> 2-Oxoglutarate + Ammonia + NADH + H+ (R00243, EC 1.4.1.3). Catalysed by glutamate dehydrogenase (NAD(P)+): EUTSA_v10013679mg, EUTSA_v10013680mg, EUTSA_v10020857mg.
L-Glutamate <=> Ammonia. L-Glutamate + NADP+ + H2O <=> 2-Oxoglutarate + Ammonia + NADPH + H+ (R00248, EC 1.4.1.3, 1.4.1.4). Catalysed by glutamate dehydrogenase (NAD(P)+): EUTSA_v10013679mg, EUTSA_v10013680mg, EUTSA_v10020857mg; glutamate dehydrogenase (NADP+): EUTSA_v10011312mg.
L-Arginine <=> L-Citrulline. 2 L-Arginine + 4 Oxygen + 3 NADPH + 3 H+ <=> 2 Nitric oxide + 2 L-Citrulline + 3 NADP+ + 4 H2O (R00557, EC 1.14.13.39). Catalysed by nitric oxide-associated protein 1, plant: EUTSA_v10010252mg.
L-Glutamine => Ammonia. L-Glutamine + H2O <=> L-Glutamate + Ammonia (R00256, EC 6.3.5.5). Catalysed by carbamoyl-phosphate synthase large subunit: EUTSA_v10006598mg; carbamoyl-phosphate synthase small subunit: EUTSA_v10018601mg.
Urea => Ammonia + HCO3-. Urea + 2 H2O <=> HCO3- + 2 Ammonia (R13420, EC 3.5.1.5). Catalysed by urease: EUTSA_v10018120mg.
2-Oxoglutarate => L-Glutamate. L-Alanine + 2-Oxoglutarate <=> Pyruvate + L-Glutamate (R00258, EC 2.6.1.2). Catalysed by alanine transaminase: EUTSA_v10007290mg, EUTSA_v10019459mg; glutamate--glyoxylate aminotransferase: EUTSA_v10007514mg, EUTSA_v10018474mg.
2-Oxoglutarate => L-Glutamate. L-Aspartate + 2-Oxoglutarate <=> Oxaloacetate + L-Glutamate (R00355, EC 2.6.1.1). Catalysed by aspartate aminotransferase, chloroplastic: EUTSA_v10025142mg; aspartate aminotransferase, cytoplasmic: EUTSA_v10013515mg, EUTSA_v10013703mg, EUTSA_v10015824mg, EUTSA_v10023500mg; aspartate aminotransferase, mitochondrial: EUTSA_v10016690mg, EUTSA_v10016781mg, EUTSA_v10016910mg, EUTSA_v100176310m, EUTSA_v10017723mg, EUTSA_v10017805mg.

Compounds on the reference map, across all species:
CO2; Ammonia; L-Glutamate; 2-Oxoglutarate; L-Aspartate; L-Arginine; L-Glutamine; L-Ornithine; Urea; Fumarate; Carbamoyl phosphate; HCO3-; L-Citrulline; N-Acetylornithine; N-Acetyl-L-glutamate; Urea-1-carboxylate; N-Acetyl-L-glutamate 5-semialdehyde; N-(L-Arginino)succinate; N-Acetyl-L-glutamate 5-phosphate; N-Acetyl-L-citrulline; LysW-L-glutamate; LysW-L-glutamyl 5-phosphate; LysW-L-glutamate 5-semialdehyde; LysW-L-ornithine

This pathway is Arginine biosynthesis - Eutrema salsugineum (saltwater cress).
KEGG pathway eus00220
Class: Metabolism > Amino acid metabolism

Modules complete in this genome:
Ornithine biosynthesis, glutamate => ornithine (M00028)
Arginine biosynthesis, ornithine => arginine (M00844)

Related pathways:
Citrate cycle (TCA cycle); Pyrimidine metabolism; Alanine, aspartate and glutamate metabolism; Arginine and proline metabolism; D-Amino acid metabolism; Nitrogen metabolism
